Purine catabolism in Trichuris muris
Subsystem of Trichuris-muris-Bay-2023-iTMU798 (StochasticBiology/MROs), a genome-scale metabolic model of Trichuris muris. It holds 3 reactions and 1 gene.
The model file names no subsystems; reactions are grouped by the subsystem or pathway that their identifiers have in BiGG, VMH, KEGG or MetaCyc, so a group may be only a fragment of its pathway.

reaction | equation | compartment | EC | gene rule | PMID
KEGG:R01769 | H2O + O2 + hypoxanthine -> H2O2 + xanthine | cytosol | 1.17.3.2 | TMUE_3000010875 | -
RHEA:16669 | H2O + NAD(+) + xanthine <-> NADH + urate + H(+) | cytosol | 1.17.1.4 | TMUE_3000010875 | -
RHEA:21132 | H2O + O2 + xanthine -> H2O2 + urate | cytosol | 1.17.3.2 | TMUE_3000010875 | -